A KEGG organism pathway
Organism: Brevundimonas subvibrioides (Prokaryotes > Bacteria > Alphaproteobacteria > Brevundimonas)
Derived from the reference map by orthology, which does not show that the pathway is active here.

Reactions:
* Palmitoyl-CoA => Hexadecanoic acid. Palmitoyl-CoA + H2O <=> CoA + Hexadecanoic acid (R01274, EC 3.1.2.2, 3.1.2.-). Catalysed by acyl-CoA thioesterase I: Bresu_1541; acyl-CoA thioesterase: Bresu_3182.

The pathway described above: Biosynthesis of unsaturated fatty acids - Brevundimonas subvibrioides
KEGG pathway bsb01040
Class: Metabolism > Lipid metabolism
